Ubiquinone and other terpenoid-quinone biosynthesis - Halobacillus litoralis
KEGG pathway hli00130
Organism: Halobacillus litoralis (Prokaryotes > Bacteria > Bacilli > Halobacillus)
The steps and any description are KEGG's general ones. This genome's genes are matched to them by orthology.
Class: Metabolism > Metabolism of cofactors and vitamins

Ubiquinone (UQ), also called coenzyme Q, and plastoquinone (PQ) are electron carriers in oxidative phosphorylation and photosynthesis, respectively. The quinoid nucleus of ubiquinone is derived from the shikimate pathway; 4-hydroxybenzoate is directly formed from chorismate in bacteria, while it can be formed from either chorismate or tyrosine in yeast. The following biosynthesis of terpenoid moiety involves reactions of prenylation, decarboxylation, and three hydroxylations alternating with three methylations. The order of these reactions are somewhat different between bacteria and yeast. Phylloquinone (vitamin K1), menaquinone (vitamin K2), and tocopherol (vitamin E) are fat-soluble vitamins. Phylloquinone is a compound present in all photosynthetic plants serving as a cofactor for photosystem I-mediated electron transport. Menaquinone is an obligatory component of the electron-transfer pathway in bacteria.

Menaquinone biosynthesis, chorismate (+ polyprenyl-PP) => menaquinol (module M00116, complete in this genome):
Step 1: Chorismate <=> Isochorismate (R01717, EC 5.4.4.2). Catalysed by menaquinone-specific isochorismate synthase: HLI_17475.
Step 2: Isochorismate => 2-Succinyl-5-enolpyruvyl-6-hydroxy-3-cyclohexene-1-carboxylate. Isochorismate + 2-Oxoglutarate <=> 2-Succinyl-5-enolpyruvyl-6-hydroxy-3-cyclohexene-1-carboxylate + CO2 (R08165, EC 2.2.1.9). Catalysed by 2-succinyl-5-enolpyruvyl-6-hydroxy-3-cyclohexene-1-carboxylate synthase: HLI_17480.
Step 3: 2-Succinyl-5-enolpyruvyl-6-hydroxy-3-cyclohexene-1-carboxylate => (1R,6R)-6-Hydroxy-2-succinylcyclohexa-2,4-diene-1-carboxylate. 2-Succinyl-5-enolpyruvyl-6-hydroxy-3-cyclohexene-1-carboxylate <=> (1R,6R)-6-Hydroxy-2-succinylcyclohexa-2,4-diene-1-carboxylate + Pyruvate (R08166, EC 4.2.99.20). Catalysed by 2-succinyl-6-hydroxy-2,4-cyclohexadiene-1-carboxylate synthase: menH (HLI_17485).
Step 4: (1R,6R)-6-Hydroxy-2-succinylcyclohexa-2,4-diene-1-carboxylate => 2-Succinylbenzoate. 2-Succinylbenzoate + H2O <=> (1R,6R)-6-Hydroxy-2-succinylcyclohexa-2,4-diene-1-carboxylate (R04031, EC 4.2.1.113). Catalysed by o-succinylbenzoate synthase: menC (HLI_17500).
Step 5: 2-Succinylbenzoate => 2-Succinylbenzoyl-CoA. ATP + 2-Succinylbenzoate + CoA <=> AMP + Diphosphate + 2-Succinylbenzoyl-CoA (R04030, EC 6.2.1.26). Catalysed by o-succinylbenzoate---CoA ligase: menE (HLI_17495).
Step 6: 2-Succinylbenzoyl-CoA <=> 1,4-Dihydroxy-2-naphthoyl-CoA. 2-Succinylbenzoyl-CoA <=> 1,4-Dihydroxy-2-naphthoyl-CoA + H2O (R07263, EC 4.1.3.36). Catalysed by naphthoate synthase: HLI_17490.
Step 7: 1,4-Dihydroxy-2-naphthoyl-CoA => 1,4-Dihydroxy-2-naphthoate. 1,4-Dihydroxy-2-naphthoyl-CoA + H2O <=> 1,4-Dihydroxy-2-naphthoate + CoA (R07262, EC 3.1.2.28). Catalysed by 1,4-dihydroxy-2-naphthoyl-CoA hydrolase: HLI_17465.
Step 8: 1,4-Dihydroxy-2-naphthoate + all-trans-Polyprenyl diphosphate => Demethylmenaquinol. all-trans-Polyprenyl diphosphate + 1,4-Dihydroxy-2-naphthoate <=> Demethylmenaquinol + Diphosphate + CO2 (R10757, EC 2.5.1.74). Catalysed by 1,4-dihydroxy-2-naphthoate polyprenyltransferase: HLI_17470.
Step 9: Demethylmenaquinol => Menaquinol. Demethylmenaquinol + S-Adenosyl-L-methionine <=> Menaquinol + S-Adenosyl-L-homocysteine (R09736, EC 2.1.1.163). Catalysed by demethylmenaquinone methyltransferase / 2-methoxy-6-polyprenyl-1,4-benzoquinol methylase: HLI_00465.

Further reactions:
* 2-Methoxy-6-all-trans-polyprenyl-1,4-benzoquinol => 5-Methoxy-2-methyl-3-(all-trans-polyprenyl)benzene-1,4-diol. S-Adenosyl-L-methionine + 2-Methoxy-6-all-trans-polyprenyl-1,4-benzoquinol <=> S-Adenosyl-L-homocysteine + 5-Methoxy-2-methyl-3-(all-trans-polyprenyl)benzene-1,4-diol (R09737, EC 2.1.1.201). Catalysed by demethylmenaquinone methyltransferase / 2-methoxy-6-polyprenyl-1,4-benzoquinol methylase: HLI_00465.
* Phylloquinone => Phylloquinol. Phylloquinone + NADH + H+ <=> Phylloquinol + NAD+ (R03816, EC 1.6.5.2). Catalysed by NAD(P)H dehydrogenase (quinone): HLI_05515.
* Menaquinone => Menaquinol. Menaquinone + H+ + NADH <=> Menaquinol + NAD+ (R02964, EC 1.6.5.2). Catalysed by NAD(P)H dehydrogenase (quinone): HLI_05515.
* 2-Polyprenyl-6-methoxy-1,4-benzoquinone + S-Adenosyl-L-methionine <=> 2-Polyprenyl-3-methyl-6-methoxy-1,4-benzoquinone + S-Adenosyl-L-homocysteine (R08774). Catalysed by demethylmenaquinone methyltransferase / 2-methoxy-6-polyprenyl-1,4-benzoquinol methylase: HLI_00465.

Modules complete in this genome:
* Menaquinone biosynthesis, chorismate (+ polyprenyl-PP) => menaquinol (M00116)
